# Protein modification > glycosylation > N-linked glycosylation > dolichol-phosphate-linked oligosaccharide precursor assembly > beta-1,4-mannosyl-transferase (ALG1)

Organism: Marchantia polymorpha
Source: MapMan bin assignment (MapMan store resource 538)

Genes assigned to this bin (1):
- mapoly0116s0013

Identifier: 18.1.1.4.3
Parent bin: Protein modification > glycosylation > N-linked glycosylation > dolichol-phosphate-linked oligosaccharide precursor assembly
